ABA biosynthesis and mediated signaling

Organism: Brassica oleracea
Source: Plant Reactome R-BOL-3899368

Inferred computationally, by protein orthology, from the curated rice pathway; names of forms and residue numbers follow that pathway's proteins.

Part of: Hormone signaling, transport, and metabolism
Sub-pathways:
- Abscisic acid biosynthesis
- Abscisic acid (ABA) mediated signaling

Participating genes (sub-pathways included) (38): LOC106292610, LOC106293405, LOC106295057, LOC106295510, LOC106295547, LOC106295669, LOC106296147, LOC106296637, LOC106299768, LOC106300040, LOC106300535, LOC106301221, LOC106301298, LOC106303507, LOC106304727, LOC106306342, LOC106306583, LOC106307035, LOC106307041, LOC106307255, LOC106308242, LOC106312703, LOC106313365, LOC106313881, LOC106317854, LOC106319473, LOC106323645, LOC106326515, LOC106326884, LOC106326885, LOC106327357, LOC106328442, LOC106328601, LOC106329010, LOC106335357, LOC106340613, LOC106341984, LOC106342708